# Homologous recombination - Vibrio alfacsensis
KEGG pathway vaf03440
Organism: Vibrio alfacsensis (Prokaryotes > Bacteria > other Gammaproteobacteria > Vibrio)
Genes are placed on KEGG's reference pathway by orthology. The organism may not use every step.
Class: Genetic Information Processing > Replication and repair

Homologous recombination (HR) is essential for the accurate repair of DNA double-strand breaks (DSBs), potentially lethal lesions. HR takes place in the late S-G2 phase of the cell cycle and involves the generation of a single-stranded region of DNA, followed by strand invasion, formation of a Holliday junction, DNA synthesis using the intact strand as a template, branch migration and resolution. It is investigated that RecA/Rad51 family proteins play a central role. The breast cancer susceptibility protein Brca2 and the RecQ helicase BLM (Bloom syndrome mutated) are tumor suppressors that maintain genome integrity, at least in part, through HR.

Genes:
* recJ (D1115_12800): single-stranded-DNA-specific exonuclease RecJ [K07462; EC 3.1.-.-]
* D1115_01895: single-stranded DNA-binding protein [K03111]
* recO (D1115_02715): DNA repair protein RecO [K03584]
* recR (D1115_04760): recombination protein RecR [K06187]
* recA (D1115_02815): recombinase RecA [K03553]
* D1115_14715: DNA polymerase I [K02335; EC 2.7.7.7]
* ruvA (D1115_05275): Holliday junction branch migration protein RuvA [K03550]
* ruvB (D1115_05280): Holliday junction branch migration DNA helicase RuvB [K03551; EC 5.6.2.4]
* ruvC (D1115_05270): crossover junction endodeoxyribonuclease RuvC [K01159; EC 3.1.21.10]
* recG (D1115_14465): ATP-dependent DNA helicase RecG [K03655; EC 5.6.2.4]
* recB (D1115_03615): exodeoxyribonuclease V subunit beta [K03582; EC 3.1.11.5]
* D1115_03610: exodeoxyribonuclease V subunit gamma [K03583; EC 3.1.11.5]
* D1115_03620: exodeoxyribonuclease V subunit alpha [K03581; EC 3.1.11.5]
* D1115_04100: DNA polymerase III subunit alpha [K02337; EC 2.7.7.7]
* D1115_00060: DNA polymerase III subunit beta [K02338; EC 2.7.7.7]
* D1115_04750: DNA polymerase III subunit gamma/tau [K02343; EC 2.7.7.7]
* D1115_10005: DNA polymerase III subunit delta' [K02341; EC 2.7.7.7]
* D1115_01000: 3'-5' exonuclease [K02342; EC 2.7.7.7]
* D1115_04155: DNA polymerase III subunit epsilon [K02342; EC 2.7.7.7]
* D1115_05455: 3'-5' exonuclease [K02342; EC 2.7.7.7]
* D1115_06715: 3'-5' exonuclease [K02342; EC 2.7.7.7]
* D1115_09380: 3'-5' exonuclease [K02342; EC 2.7.7.7]
* D1115_22880: 3'-5' exonuclease [K02342; EC 2.7.7.7]
* D1115_03435: DNA polymerase III subunit psi [K02344; EC 2.7.7.7]
* D1115_13905: primosomal protein N' [K04066; EC 5.6.2.4]
* priB (D1115_01695): primosomal replication protein N [K02686]
* D1115_05070: prepilin peptidase [K04067]
